EMBL GEMs Mesoaciditoga lauensis cd 1655R DSM 25116: Purine and Pyrimidine Biosynthesis
Organism: Mesoaciditoga lauensis cd 1655R DSM 25116
22 reactions and 21 genes.
The model file names no subsystems; reactions are grouped by the subsystem or pathway that their identifiers have in BiGG, VMH, KEGG or MetaCyc, so a group may be only a fragment of its pathway.

reaction | equation | compartment | EC | gene rule | PMID
Adenylosuccinate synthase | L-Aspartate + GTP + IMP => N6-(1,2-Dicarboxyethyl)-AMP + GDP + 2 H+ + Phosphate | cytosol | 6.3.4.4 | WP_036222617.1 | -
Adenylsuccinate lyase | N6-(1,2-Dicarboxyethyl)-AMP <=> AMP + Fumarate | cytosol | 4.3.2.2 | WP_036222614.1 | -
Adenylosuccinate lyase | (S)-2-[5-Amino-1-(5-phospho-D-ribosyl)imidazole-4-carboxamido]succinate <=> 5-Amino-1-(5-Phospho-D-ribosyl)imidazole-4-carboxamide + Fumarate | cytosol | 4.3.2.2 | WP_036222614.1 | -
Phosphoribosylaminoimidazolecarboxamide formyltransferase | 10-Formyltetrahydrofolate + 5-Amino-1-(5-Phospho-D-ribosyl)imidazole-4-carboxamide <=> 5-Formamido-1-(5-phospho-D-ribosyl)imidazole-4-carboxamide + 5,6,7,8-Tetrahydrofolate | cytosol | 2.1.2.3 | WP_081895113.1 | -
IMP cyclohydrolase | H2O + IMP <=> 5-Formamido-1-(5-phospho-D-ribosyl)imidazole-4-carboxamide | cytosol | 3.5.4.10 | WP_081895113.1 | -
Phosphoribosylglycinamide formyltransferase | 10-Formyltetrahydrofolate + N1-(5-Phospho-D-ribosyl)glycinamide <=> N2-Formyl-N1-(5-phospho-D-ribosyl)glycinamide + H+ + 5,6,7,8-Tetrahydrofolate | cytosol | 2.1.2.2 | WP_036222604.1 | -
Phosphoribosylformylglycinamidine synthase | ATP + N2-Formyl-N1-(5-phospho-D-ribosyl)glycinamide + L-Glutamine + H2O => ADP + 2-(Formamido)-N1-(5-phospho-D-ribosyl)acetamidine + L-Glutamate + H+ + Phosphate | cytosol | 6.3.5.3 | WP_036222594.1 or WP_036222597.1 | -
Phosphoribosylaminoimidazole synthase | ATP + 2-(Formamido)-N1-(5-phospho-D-ribosyl)acetamidine => ADP + 5-amino-1-(5-phospho-D-ribosyl)imidazole + 2 H+ + Phosphate | cytosol | 6.3.3.1 | WP_036222602.1 | -
Phosphoribosylaminoimidazole carboxylase | 5-amino-1-(5-phospho-D-ribosyl)imidazole + ATP + Bicarbonate => 5-phosphoribosyl-5-carboxyaminoimidazole + ADP + H+ + Phosphate | cytosol | 6.3.4.18 | WP_036222607.1 | -
Phosphoribosylaminoimidazole carboxylase (mutase rxn) | 5-amino-1-(5-phospho-D-ribosyl)imidazole-4-carboxylate <=> 5-phosphoribosyl-5-carboxyaminoimidazole | cytosol | 5.4.99.18 | WP_036222607.1 | -
Aspartate carbamoyltransferase | L-Aspartate + Carbamoyl phosphate => N-Carbamoyl-L-aspartate + H+ + Phosphate | cytosol | 2.1.3.2 | WP_036225656.1 | -
Dihydroorotase | (S)-Dihydroorotate + H2O <=> N-Carbamoyl-L-aspartate + H+ | cytosol | 3.5.2.3 | WP_081895247.1 | -
CTP synthase (glutamine) | ATP + L-Glutamine + H2O + UTP => ADP + CTP + L-Glutamate + 2 H+ + Phosphate | cytosol | 6.3.4.2 | WP_036222280.1 | -
Dihydroorotic acid (menaquinone-8) | (S)-Dihydroorotate + Menaquinone 8 => Menaquinol 8 + Orotate | cytosol | - | WP_036225651.1 and WP_081895246.1 | -
Orotate phosphoribosyltransferase | Orotidine 5'-phosphate + Diphosphate <=> Orotate + 5-Phospho-alpha-D-ribose 1-diphosphate | cytosol | 2.4.2.10 | WP_036225642.1 | -
Glutamine phosphoribosyldiphosphate amidotransferase | L-Glutamine + H2O + 5-Phospho-alpha-D-ribose 1-diphosphate => L-Glutamate + Diphosphate + 5-Phospho-beta-D-ribosylamine | cytosol | 2.4.2.14 | WP_036222599.1 | -
Phosphoribosylglycinamide synthase | ATP + Glycine + 5-Phospho-beta-D-ribosylamine <=> ADP + N1-(5-Phospho-D-ribosyl)glycinamide + H+ + Phosphate | cytosol | 6.3.4.13 | WP_036222602.1 or WP_081895114.1 or WP_081895115.1 | -
Dihydoorotic acid dehydrogenase  irreversible | (S)-Dihydroorotate + O2 => Hydrogen peroxide + Orotate | cytosol | 1.3.99.11 | WP_036225651.1 and WP_081895246.1 | -
IMP dehydrogenase | H2O + IMP + NAD+ => H+ + NADH + Xanthosine 5'-phosphate | cytosol | 1.1.1.205 | WP_036222612.1 | -
GMP synthase | ATP + L-Glutamine + H2O + Xanthosine 5'-phosphate => AMP + L-Glutamate + GMP + 2 H+ + Diphosphate | cytosol | 6.3.5.2 | WP_036222685.1 | -
Orotidine-5'-phosphate decarboxylase | H+ + Orotidine 5'-phosphate => CO2 + UMP | cytosol | 4.1.1.23 | WP_036225645.1 | -
Phosphoribosylaminoimidazolesuccinocarboxamide synthase | 5-amino-1-(5-phospho-D-ribosyl)imidazole-4-carboxylate + L-Aspartate + ATP => (S)-2-[5-Amino-1-(5-phospho-D-ribosyl)imidazole-4-carboxamido]succinate + ADP + H+ + Phosphate | cytosol | 6.3.2.6 | WP_036222590.1 | -